Glyoxylate and dicarboxylate metabolism in Pandoraea pulmonicola
Subsystem of 93221.13 (emmamglass/ProbioticsAndWomensHealth), a genome-scale metabolic model of Pandoraea pulmonicola. It holds 22 reactions and 60 genes.
The model file names no subsystems; reactions are grouped by the subsystem or pathway that their identifiers have in BiGG, VMH, KEGG or MetaCyc, so a group may be only a fragment of its pathway.
The model names genes by KEGG entries, such as ppul:RO07_12820. These are probably homologs, not this organism's own genes.

reaction | equation | compartment | EC | gene rule | PMID
2-Keto-4-Hydroxyglutaric Aldolase | 4-Hydroxy-2-oxoglutarate ⇌ Pyruvate + Glyoxalate | cytosol | 4.1.3.16, 4.1.3.42 | ppul:RO07_12820 | -
Glyoxylate Reductase (Nadp+) | NADP + Glycolate ⇌ NADPH + Glyoxalate + H+ | cytosol | 1.1.1.26, 1.1.1.79 | ppul:RO07_10410 or ppul:RO07_11695 or ppul:RO07_04285 or rmn:TK49_09400 or ppul:RO07_12805 | -
ICL | D-threo-Isocitric acid ⇌ Succinate + Glyoxalate | cytosol | 4.1.3.1 | ppul:RO07_19660 | -
Glyoxylate Carboxy-Lyase (Dimerizing; Tartronate-Semialdehyde-Forming) | 2 Glyoxalate + H+ ⇌ Tartronate semialdehyde + CO2 | cytosol | 4.1.1.47 | ppul:RO07_19480 | -
Hydroxypyruvate Aldose-Ketose-Isomerase | Hydroxypyruvate ⇌ Tartronate semialdehyde | cytosol | 5.3.1.22 | ppul:RO07_19475 or mpt:Mpe_A3533 | -
(R)-Glycerate:NADP+ oxidoreductase | NADP + Glycerate ⇌ NADPH + H+ + Tartronate semialdehyde | cytosol | 1.1.1.60 | bcj:BCAL2026 or azt:TSH58p_05115 | -
2-Hydroxy-3-Oxopropionate Reductase | NAD + Glycerate ⇌ NADH + H+ + Tartronate semialdehyde | cytosol | 1.1.1.60 | bcj:BCAL2026 or azt:TSH58p_05115 | -
(3R)-3-Hydroxybutanoyl-CoA hydro-lyase | (R)-3-Hydroxybutanoyl-CoA ⇌ H2O + Crotonyl-CoA | cytosol | 4.2.1.55 | kbs:EPA93_10600 | -
1,2-Ethanediol:Nad+ Oxidoreductase | 1,2-Ethanediol + NAD ⇌ Glycolaldehyde + NADH + H+ | cytosol | 1.1.1.77 | lpv:HYN51_02740 | -
Glycolaldehyde Dehydrogenase | H2O + NAD + Glycolaldehyde → NADH + 2 H+ + Glycolate | cytosol | 1.2.1.21 | - | -
(S)-2-Hydroxy-Acid Oxidase | Glycolate + O2 → Glyoxalate + H2O2 | cytosol | 1.1.3.15 | salq:SYNTR_0823 or puf:UFO1_2772 or sted:SPTER_38520 or ppul:RO07_04330 or ppul:RO07_03585 or ppul:RO07_04335 or ppul:RO07_04340 or ppul:RO07_03595 or brn:D1F64_04250 or dao:Desac_0637 | -
Oxalyl-Coa Carboxy-Lyase (Formyl-Coa-Forming) | Oxalyl-CoA + H+ → Formyl-CoA + CO2 | cytosol | 4.1.1.8 | ppul:RO07_16590 | -
(2S)-ethylmalonyl-CoA epimerase | Ethylmalonyl-CoA ⇌ (2R)-ethylmalonyl-CoA | cytosol | 5.1.99.1 | tmr:Tmar_1727 or pcaf:DSC91_002430 | -
tartrate dehydrogenase | Tartrate + NAD ⇌ Oxaloglycolate + NADH + H+ | cytosol | 1.1.1.93 | ppul:RO07_12065 | -
meso-Tartaric acid:NAD+ oxidoreductase | meso-Tartrate + NAD ⇌ NADH + H+ + Oxaloglycolate | cytosol | 1.1.1.93 | ppul:RO07_12065 | -
D-Ribulose 1,5-bisphosphate carboxy-lyase (dimerizing) | D-Ribulose 1,5-bisphosphate + O2 → 2 H+ + 3-Phosphoglycerate + 2-Phosphoglycolate | cytosol | 4.1.1.-, 4.1.1.39 | ppul:RO07_13870 or abs:AZOBR_p210197 | -
Phosphoglycolate Phosphatase, Glyoxysomal | 2-Phosphoglycolate + H2O → Phosphate + Glycolate | cytosol | 3.1.3.18 | gbi:PG2T_11870 or aeh:Mlg_2251 or ppul:RO07_05770 or spiz:GJ672_01750 or ppul:RO07_04235 | -
CAT | 2 H2O2 → 2 H2O + O2 | cytosol | 1.11.1.21, 1.11.1.6 | rsa:RSal33209_0845 or ppul:RO07_13055 | -
Formyltetrahydrofolate Hydrolase | H2O + 10-Formyltetrahydrofolate ⇌ Formate + H+ + Tetrahydrofolate | cytosol | 3.5.1.10 | ppul:RO07_11370 | -
Nad+ Oxidoreductase | NAD + Formate → NADH + CO2 | cytosol | 1.17.1.9, 1.2.1.2 | btha:DR62_5664 or ppul:RO07_20295 or ppul:RO07_16555 or ppul:RO07_16560 or ppul:RO07_16550 or pfib:PI93_019905 or ppul:RO07_20300 or ppul:RO07_16750 or ppul:RO07_16565 or ppul:RO07_16745 or atu:Atu1548 or ppul:RO07_20315 or ppul:RO07_20305 or colw:A3Q33_18170 | -
Aminomethyltransferase | NAD + Glycine + Tetrahydrofolate ⇌ NADH + CO2 + NH3 + 5-10-Methylenetetrahydrofolate | cytosol | 1.4.4.2, 1.8.1.4, 2.1.2.10 | ppul:RO07_07685 or mmas:MYMAC_006077 or ppul:RO07_07675 or ppul:RO07_18760 or ppul:RO07_23105 or ppul:RO07_07680 | -
(R)-3-Hydroxybutanoyl-CoA:NADP+ oxidoreductase | (R)-3-Hydroxybutanoyl-CoA + NADP ⇌ NADPH + H+ + Acetoacetyl-CoA | cytosol | 1.1.1.36 | ppul:RO07_22925 or ppul:RO07_21895 | -